MapMan bin: Cell cycle organisation > mitosis and meiosis > meiotic recombination > meiotic crossover > FANCM-MHF DNA remodeling complex > component MHF2
Species: Helianthus annuus
Database: MapMan bin assignment (PLAZA 5.0)
Identifier: 13.3.5.5.4.3
Parent bin: Cell cycle organisation > mitosis and meiosis > meiotic recombination > meiotic crossover > FANCM-MHF DNA remodeling complex

Genes assigned to this bin (2):
- HanXRQChr08g0235201
- HanXRQChr11g0337141
